Carbohydrate-active enzymes of one genome, by CAZy family (locus or protein name [GenBank protein]).
Glycoside Hydrolases (GH) in 55 proteins; GlycosylTransferases (GT) in 44 proteins; Carbohydrate Esterases (CE) in 6 proteins; Carbohydrate-Binding Modules (CBM) in 9 proteins

GH1
  FQU84_26910 [QDX46720.1]
  FQU84_13870 [QDX44383.1]
  FQU84_07130 [QDX43178.1]
  FQU84_06140 [QDX42995.1]
GH2
  FQU84_14155 (UidA) [QDX44435.1]
  FQU84_05050 (EbgA) [QDX42794.1]
  FQU84_07895 [QDX43313.1]
GH3
  FQU84_17830 (BglX) [QDX45077.1]
  FQU84_11660 (NagZ) [QDX44010.1]
GH4
  FQU84_24325 (MelA) [QDX46257.1]
  FQU84_14755 [QDX44542.1]
GH8
  FQU84_02760 (BcsZ) [QDX42364.1]
GH13
  FQU84_16065 (AmyA) [QDX44779.1]
  FQU84_02525 (MalS) [QDX42321.1]
  FQU84_23680 (TreC) [QDX46137.1]
  FQU84_13110 [QDX44260.1]
GH19
  FQU84_19760 [QDX45438.1]
GH23
  FQU84_05820 (MltC) [QDX46758.1]
  FQU84_12475 (EmtA) [QDX44149.1]
  FQU84_20215 (MltF) [QDX45523.1]
  FQU84_22690 (SltY) [QDX45968.1]
GH23+CBM50+CBM50
  FQU84_21535 (MltD) [QDX45754.1]
GH24
  FQU84_24950 [QDX46373.1]
GH25
  FQU84_17680 [QDX45048.1]
GH31
  FQU84_02090 (YicI) [QDX42237.1]
GH33
  FQU84_09305 [QDX43574.1]
GH37
  FQU84_02820 (TreF) [QDX42376.1]
  FQU84_12525 [QDX44158.1]
GH58
  FQU84_19775 [QDX45441.1]
GH63
  FQU84_05030 [QDX42790.1]
GH65
  FQU84_13145 (YcjT) [QDX44266.1]
GH73
  FQU84_11535 (FlgJ) [QDX43985.1]
GH77
  FQU84_03450 (MalQ) [QDX42493.1]
GH102
  FQU84_06635 (MltA) [QDX43084.1]
GH103
  FQU84_07205 (MltB) [QDX43193.1]
GH104
  FQU84_21050 [QDX45671.1]
  FQU84_20410 [QDX45558.1]
  FQU84_15440 [QDX44664.1]
GH108
  FQU84_10910 [QDX43869.1]
  FQU84_11915 [QDX44057.1]
GH186
  FQU84_11375 (MdoG) [QDX46800.1]
  FQU84_13455 [QDX44320.1]
GHnc
  FQU84_16715 [QDX46853.1]
  FQU84_01760 [QDX42165.1]
  FQU84_19805 [QDX45444.1]
  FQU84_01345 [QDX42089.1]
  FQU84_00565 [QDX41951.1]
  FQU84_02530 [QDX42322.1]
  FQU84_01840 [QDX42178.1]
  FQU84_11610 (YceG) [QDX44000.1]
GT2
  FQU84_07940 [QDX43320.1]
  FQU84_02285 [QDX42274.1]
  FQU84_18435 (ArnC) [QDX45190.1]
  FQU84_17450 (WcaE) [QDX45007.1]
  FQU84_11275 (PgaC) [QDX43937.1]
  FQU84_17330 [QDX44985.1]
  FQU84_17470 (WcaA) [QDX45011.1]
  FQU84_02320 (WaaH) [QDX42281.1]
  FQU84_02750 (BcsA) [QDX42362.1]
  FQU84_11380 (MdoH) [QDX43955.1]
GT4
  FQU84_17425 (WcaI) [QDX45003.1]
  FQU84_17325 [QDX44984.1]
  FQU84_17345 [QDX44988.1]
  FQU84_17395 (WcaL) [QDX44997.1]
  FQU84_02255 [QDX42268.1]
GT5
  FQU84_03345 (GlgA) [QDX42473.1]
GT8
  FQU84_02270 [QDX42271.1]
  FQU84_02265 (WaaO) [QDX42270.1]
  FQU84_02280 [QDX42273.1]
GT9
  FQU84_02250 (RfaQ) [QDX42267.1]
  FQU84_02295 (RfaC) [QDX42276.1]
  FQU84_02300 (RfaF) [QDX42277.1]
GT19
  FQU84_21685 (LpxB) [QDX45778.1]
GT20
  FQU84_15900 (OtsA) [QDX44752.1]
GT26
  FQU84_26550 (RffM) [QDX46657.1]
GT28
  FQU84_22160 (MurG) [QDX45871.1]
GT30
  FQU84_02245 [QDX42266.1]
GT35
  FQU84_03445 (MalP) [QDX42492.1]
  FQU84_03350 [QDX42474.1]
GT38
  FQU84_05760 [QDX42926.1]
GT51
  FQU84_03550 (MrcA) [QDX42513.1]
  FQU84_20050 (PbpC) [QDX45491.1]
  FQU84_04445 (MtgA) [QDX42680.1]
  FQU84_21845 (MrcB) [QDX45809.1]
GT56
  FQU84_26560 (RffT) [QDX46659.1]
GT83
  FQU84_18450 (ArnT) [QDX45193.1]
GT107+GT107
  FQU84_05770 [QDX42928.1]
GT112
  FQU84_00045 [QDX41884.1]
GT119
  FQU84_22165 (FtsW) [QDX45872.1]
  FQU84_09125 (MrdB) [QDX43545.1]
GT120
  FQU84_26555 (WzyE) [QDX46658.1]
GT121
  FQU84_02290 [QDX42275.1]
GTnc
  FQU84_08805 (NrfB) [QDX43484.1]
  FQU84_17460 (WcaC) [QDX45009.1]
CE4+GH153
  FQU84_11280 (PgaB) [QDX43938.1]
CE8
  FQU84_09750 [QDX43652.1]
CE9
  FQU84_09280 (NagA) [QDX43569.1]
  FQU84_04795 (NagA) [QDX42745.1]
CE11
  FQU84_22130 (LpxC) [QDX45865.1]
CEnc
  FQU84_23175 [QDX46909.1]
CBM5+CBM5+CBM5+CBM5+CBM5+GH18
  FQU84_03820 (ChiA) [QDX42565.1]
CBM34+GH13
  FQU84_08120 (MalZ) [QDX43351.1]
CBM48+GH13
  FQU84_03335 (GlgX) [QDX42471.1]
  FQU84_03330 (GlgB) [QDX42470.1]
CBM50
  FQU84_06970 (NlpD) [QDX43147.1]
  FQU84_07405 (KbP) [QDX43228.1]
  FQU84_15710 (MepM) [QDX44716.1]
  FQU84_06325 [QDX43030.1]

The entry described above is Escherichia coli BCE049.